Organism: Capsicum annuum
Source: MapMan bin assignment (PLAZA 5.0)

Genes assigned to this bin (3):
- CAN.G398.1
- CAN.G1335.4
- CAN.G479.56

MapMan bin: Protein modification > phosphorylation > CAMK protein kinase superfamily > SNF1-related SnRK1 kinase complex > catalytic subunit alpha
Identifier: 18.4.5.1.1
Parent bin: Protein modification > phosphorylation > CAMK protein kinase superfamily > SNF1-related SnRK1 kinase complex
